# Sphingolipid metabolism - Desemzia incerta
KEGG pathway dinc00600
Organism: Desemzia incerta (Prokaryotes > Bacteria > Bacilli > Desemzia)
Projected from a reference pathway through KEGG orthologs, so not all of it need apply to this organism.
Class: Metabolism > Lipid metabolism

## Reactions
  Digalactosylceramide => Galactosylceramide. Digalactosylceramide + H2O <=> Galactosylceramide + D-Galactose (R04019, EC 3.2.1.22). Catalysed by alpha-galactosidase: QNK01_00455.
  alpha-D-Galactosyl-(1->4)-beta-D-galactosyl-(1->4)-beta-D-glucosyl-(1<->1)-ceramide => Lactosylceramide. alpha-D-Galactosyl-(1->4)-beta-D-galactosyl-(1->4)-beta-D-glucosyl-(1<->1)-ceramide + H2O <=> D-Galactose + Lactosylceramide (R03618, EC 3.2.1.22). Catalysed by alpha-galactosidase: QNK01_00455.

## Compounds on the reference map, across all species
L-Serine; Palmitoyl-CoA; N-Acylsphingosine; Sphingosine; Ethanolamine phosphate; Sphingomyelin; Sphinganine; Sphinganine 1-phosphate; Glucosylceramide; Lactosylceramide; Psychosine; Galactosylceramide; 3-Dehydrosphinganine; Ceramide 1-phosphate; D-Glucosylsphingosine; Globoside; Lactosylceramide sulfate; Sphingosyl-phosphocholine; GM3; alpha-D-Galactosyl-(1->4)-beta-D-galactosyl-(1->4)-beta-D-glucosyl-(1<->1)-ceramide; N-Acetyl-D-galactosaminyl-(N-acetylneuraminyl)-D-galactosyl-D-glucosylceramide; D-Galactosyl-N-acetyl-D-galactosaminyl-(N-acetylneuraminyl)-D-galactosyl-D-glucosylceramide; Ceramide 2-aminoethylphosphonate; Ceramide phosphoethanolamine; Sphingosine 1-phosphate; Sulfatide; Digalactosylceramide; Digalactosylceramide sulfate; GM4; GA2; GA1; Dihydroceramide; Phytosphingosine; Phytoceramide; Gangliotriaosylceramide-II3 sulfate

## Related pathways
  Glycine, serine and threonine metabolism
